Organism: Actinidia chinensis
Source: MapMan bin assignment (PLAZA 5.0)

Genes assigned to this bin (1):
- Actinidia24004

MapMan bin: Coenzyme metabolism > phylloquinone biosynthesis > 1,4-dihydroxy-2-naphtoate-phytyltransferase (MenA/ABC4)
Identifier: 7.14.7
Parent bin: Coenzyme metabolism > phylloquinone biosynthesis
